L-methionine biosynthesis via de novo pathway in Geodermatophilus saharensis

Class: Amino-acid biosynthesis. Proteins placed by automatic annotation (unreviewed entries).

Sub-pathway: L-homoserine from L-aspartate
Step 1 of 3: aspartate kinase (EC 2.7.2.4). Genes: SAMN04488107_4381 (A0A239IKQ3)
  L-aspartate + ATP = 4-phospho-L-aspartate + ADP [RHEA:23776]
Step 2 of 3: aspartate-semialdehyde dehydrogenase (EC 1.2.1.11). Genes: asd (SAMN04488107_4380, A0A239IKM2)
  L-aspartate 4-semialdehyde + phosphate + NADP(+) = 4-phospho-L-aspartate + NADPH + H(+) [RHEA:24284]
Step 3 of 3: homoserine dehydrogenase (EC 1.1.1.3). Genes: SAMN04488107_0634 (A0A239A9W2)
  L-homoserine + NAD(+) = L-aspartate 4-semialdehyde + NADH + H(+) [RHEA:15757]
  L-homoserine + NADP(+) = L-aspartate 4-semialdehyde + NADPH + H(+) [RHEA:15761]

Sub-pathway: L-methionine from L-homocysteine (MetH route)
Step 1 of 1: methionine synthase (EC 2.1.1.13). Genes: SAMN04488107_2058 (A0A239DAA3)
  (6S)-5-methyl-5,6,7,8-tetrahydrofolate + L-homocysteine = (6S)-5,6,7,8-tetrahydrofolate + L-methionine [RHEA:11172]

Sub-pathway: O-acetyl-L-homoserine from L-homoserine
Step 1 of 1: homoserine O-acetyltransferase (EC 2.3.1.31). Genes: metXA (SAMN04488107_0986, A0A239B8A8)
  L-homoserine + acetyl-CoA = O-acetyl-L-homoserine + CoA [RHEA:13701]
